FMN biosynthesis in Roseovarius nanhaiticus

Class: Cofactor biosynthesis. Proteins placed by automatic annotation (unreviewed entries).

Sub-pathway: FMN from riboflavin (ATP route)
Step 1 of 1: riboflavin kinase (EC 2.7.1.26); FAD synthase (EC 2.7.7.2). Genes: SAMN05421666_2424 (A0A1N7H353)
  riboflavin + ATP = FMN + ADP + H(+) [RHEA:14357]
  FMN + ATP + H(+) = FAD + diphosphate [RHEA:17237]
